Organism: Staphylococcus saccharolyticus. Proteins placed by automatic annotation (unreviewed entries).

Member: D-alanine--[D-alanyl-carrier protein] ligase (EC 6.2.1.54). Genes: dltA (NCTC11807_02119, A0A380H8P8)
  holo-[D-alanyl-carrier protein] + D-alanine + ATP = D-alanyl-[D-alanyl-carrier protein] + AMP + diphosphate [RHEA:55132]
Other members. Genes: dltD (NCTC11807_02116, A0A380H6H5), dltC (NCTC11807_02117, A0A380H6W3), ltaS (NCTC11807_02257, A0A380H743), dltB (NCTC11807_02118, A0A380H8T5)

Pathway: lipoteichoic acid biosynthesis (cell wall biogenesis) in Staphylococcus saccharolyticus.
